Organism: Acer yangbiense. Proteins placed by automatic annotation (unreviewed entries).

Member: phosphatidyl-N-methylethanolamine N-methyltransferase (EC 2.1.1.71). Genes: EZV62_026039 (A0A5C7GQC9)
  a 1,2-diacyl-sn-glycero-3-phospho-N,N-dimethylethanolamine + S-adenosyl-L-methionine = a 1,2-diacyl-sn-glycero-3-phosphocholine + S-adenosyl-L-homocysteine + H(+) [RHEA:32739]
  a 1,2-diacyl-sn-glycero-3-phospho-N-methylethanolamine + S-adenosyl-L-methionine = a 1,2-diacyl-sn-glycero-3-phospho-N,N-dimethylethanolamine + S-adenosyl-L-homocysteine + H(+) [RHEA:32735]
Other members. Genes: EZV62_002688 (A0A5C7IYB0)

Pathway: phosphatidylcholine biosynthesis (phospholipid metabolism) in Acer yangbiense.
